A KEGG organism pathway
Organism: Amycolatopsis albispora (Prokaryotes > Bacteria > Actinomycetota > Amycolatopsis)
Projected from a reference pathway through KEGG orthologs, so not all of it need apply to this organism.

Reaction sequence 1 (genes listed for only part of it)
1) dTDP-4-oxo-6-deoxy-D-glucose => dTDP-3,4-dioxo-2,6-dideoxy-D-glucose. dTDP-4-oxo-6-deoxy-D-glucose <=> dTDP-3,4-dioxo-2,6-dideoxy-D-glucose + H2O (R05518, EC 4.2.1.159). Catalysed by dTDP-4-dehydro-6-deoxy-alpha-D-glucopyranose 2,3-dehydratase: A4R43_01810.
2) dTDP-3,4-dioxo-2,6-dideoxy-D-glucose => dTDP-4-oxo-2,6-dideoxy-D-glucose. dTDP-3,4-dioxo-2,6-dideoxy-D-glucose + NADPH + H+ <=> dTDP-4-oxo-2,6-dideoxy-D-glucose + NADP+ (R05526, EC 1.1.1.384). Catalysed by dTDP-3,4-didehydro-2,6-dideoxy-alpha-D-glucose 3-reductase: A4R43_01805.
3) dTDP-4-oxo-2,6-dideoxy-D-glucose => dTDP-4-oxo-2,3,6-trideoxy-D-glucose. Reaction R08930. No gene is listed for this step.
4) dTDP-4-oxo-2,3,6-trideoxy-D-glucose => dTDP-4-amino-2,3,4,6-tetradeoxy-D-glucose. dTDP-4-oxo-2,3,6-trideoxy-D-glucose + L-Glutamate <=> dTDP-4-amino-2,3,4,6-tetradeoxy-D-glucose + 2-Oxoglutarate (R08931, EC 2.6.1.110). Catalysed by dTDP-4-dehydro-2,3,6-trideoxy-D-glucose 4-aminotransferase: A4R43_01825.
5) dTDP-4-amino-2,3,4,6-tetradeoxy-D-glucose => dTDP-D-forosamine. Reaction R08932. No gene is listed for this step.

Reaction sequence 2 (genes listed for only part of it)
1) D-Glucose 1-phosphate => dTDP-glucose. dTTP + D-Glucose 1-phosphate <=> Diphosphate + dTDP-glucose (R02328, EC 2.7.7.24). Catalysed by glucose-1-phosphate thymidylyltransferase: A4R43_33390.
2) dTDP-glucose => dTDP-4-oxo-6-deoxy-D-glucose. dTDP-glucose <=> dTDP-4-oxo-6-deoxy-D-glucose + H2O (R06513, EC 4.2.1.46). Catalysed by dTDP-glucose 4,6-dehydratase: A4R43_07475, A4R43_35415.
3) dTDP-4-oxo-6-deoxy-D-glucose => dTDP-4-dehydro-beta-L-rhamnose. Reaction R06514. No gene is listed for this step.
4) dTDP-4-dehydro-beta-L-rhamnose => dTDP-L-rhamnose. dTDP-L-rhamnose + NADP+ <=> dTDP-4-dehydro-beta-L-rhamnose + NADPH + H+ (R02777, EC 1.1.1.133). Catalysed by dTDP-4-dehydrorhamnose reductase: A4R43_35420.

Further reactions
* dTDP-3-methyl-4-oxo-2,6-dideoxy-D-glucose <=> dTDP-3-methyl-4-oxo-2,6-dideoxy-L-allose (R08934, EC 5.1.3.-). Catalysed by 5-epimerase: A4R43_01820, A4R43_23095.
* dTDP-4-oxo-2,6-dideoxy-D-allose <=> dTDP-4-oxo-2,6-dideoxy-L-mannose (R06433, EC 5.1.3.-). Catalysed by 5-epimerase: A4R43_01820, A4R43_23095.
* dTDP-3-N,N-dimethylamino-2,3,6-trideoxy-4-keto-D-glucose <=> dTDP-3-N,N-dimethylamino-4-oxo-2,3,6-trideoxy-L-allose (R11046, EC 5.1.3.-). Catalysed by 5-epimerase: A4R43_01820, A4R43_23095.
* dTDP-6-deoxy-beta-L-talose <=> dTDP-L-rhamnose (R10279, EC 5.1.3.25). Catalysed by dTDP-L-rhamnose 4-epimerase: A4R43_24980.

Name of this pathway: Polyketide sugar unit biosynthesis - Amycolatopsis albispora
KEGG pathway aab00523
Class: Metabolism > Metabolism of terpenoids and polyketides
